Tetrahydrofolate interconversion in Fulmarus glacialis

Class: One-carbon metabolism. Proteins placed by automatic annotation (unreviewed entries).

Member: methylenetetrahydrofolate reductase (NADPH) (EC 1.5.1.53); methylenetetrahydrofolate reductase [NAD(P)H] (EC 1.5.1.20). Genes: N327_05070 (A0A093JA87)
  (6S)-5-methyl-5,6,7,8-tetrahydrofolate + NADP(+) = (6R)-5,10-methylene-5,6,7,8-tetrahydrofolate + NADPH + H(+) [RHEA:19817]
